Pathway: Polyketide sugar unit biosynthesis - Candidatus Sulfurimonas baltica
KEGG pathway sbal00523
Organism: Candidatus Sulfurimonas baltica (Prokaryotes > Bacteria > Campylobacterota > Sulfurimonas)
The steps and any description are KEGG's general ones. This genome's genes are matched to them by orthology.
Class: Metabolism > Metabolism of terpenoids and polyketides

dTDP-L-Rha biosynthesis, Glc-1P => dTDP-L-Rha (module M00793, complete in this genome):
(1) D-Glucose 1-phosphate => dTDP-glucose. dTTP + D-Glucose 1-phosphate <=> Diphosphate + dTDP-glucose (R02328, EC 2.7.7.24). Catalysed by glucose-1-phosphate thymidylyltransferase: rfbA (HUE88_09820).
(2) dTDP-glucose => dTDP-4-oxo-6-deoxy-D-glucose. dTDP-glucose <=> dTDP-4-oxo-6-deoxy-D-glucose + H2O (R06513, EC 4.2.1.46). Catalysed by dTDP-glucose 4,6-dehydratase: rfbB (HUE88_09835).
(3) dTDP-4-oxo-6-deoxy-D-glucose <=> dTDP-4-dehydro-beta-L-rhamnose (R06514, EC 5.1.3.13). Catalysed by dTDP-4-dehydrorhamnose 3,5-epimerase: rfbC (HUE88_09825).
(4) dTDP-4-dehydro-beta-L-rhamnose => dTDP-L-rhamnose. dTDP-L-rhamnose + NADP+ <=> dTDP-4-dehydro-beta-L-rhamnose + NADPH + H+ (R02777, EC 1.1.1.133). Catalysed by dTDP-4-dehydrorhamnose reductase: HUE88_03100, rfbD (HUE88_09830).

Compounds on the reference map, across all species:
D-Glucose 1-phosphate; dTDP-4-dehydro-beta-L-rhamnose; dTDP-glucose; dTDP-6-deoxy-beta-L-talose; dTDP-L-rhamnose; dTDP-4-amino-4,6-dideoxy-D-glucose; dTDP-D-glucuronate; dTDP-3,4-dioxo-2,6-dideoxy-D-glucose; dTDP-D-fucose; dTDP-4-dimethylamino-4,6-dideoxy-5-C-methyl-D-allose; dTDP-4-oxo-5-C-methyl-L-rhamnose; dTDP-4-amino-4,6-dideoxy-5-C-methyl-D-allose; dTDP-4-oxo-6-deoxy-D-glucose; dTDP-3-oxo-6-deoxy-D-glucose; dTDP-3-oxo-4,6-dideoxy-D-glucose; dTDP-3-amino-3,4,6-trideoxy-D-glucose; dTDP-D-desosamine; dTDP-6-deoxy-D-allose; dTDP-3-methyl-4-oxo-2,6-dideoxy-L-allose; dTDP-L-mycarose; Maltol; dTDP-L-megosamine; dTDP-L-olivose; dTDP-L-oleandrose; dTDP-4-oxo-2,6-dideoxy-D-glucose; dTDP-3-amino-3,6-dideoxy-D-glucose; dTDP-4-oxo-6-deoxy-D-allose; dTDP-4-oxo-2,6-dideoxy-L-mannose; dTDP-4-oxo-2,6-dideoxy-D-allose; dTDP-D-mycaminose; dTDP-3-amino-2,3,6-trideoxy-4-keto-D-glucose; dTDP-5-dimethyl-L-lyxose; dTDP-3-oxo-2,6-dideoxy-D-glucose; dTDP-2,6-dideoxy-D-kanosamine; dTDP-D-angolosamine; dTDP-4-oxo-2,3,6-trideoxy-D-glucose; dTDP-4-amino-2,3,4,6-tetradeoxy-D-glucose; dTDP-D-forosamine; dTDP-3-methyl-4-oxo-2,6-dideoxy-D-glucose; dTDP-3-amino-3,6-dideoxy-alpha-D-galactopyranose; dTDP-3-dimethylamino-3,6-dideoxy-alpha-D-galactopyranose; dTDP-3-dehydro-6-deoxy-alpha-D-galactopyranose; dTDP-3-acetamido-3,6-dideoxy-alpha-D-galactopyranose; dTDP-alpha-D-fucofuranose; dTDP-3-O-methyl-4-oxo-2,6-dideoxy-L-mannose; dTDP-3-N,N-dimethylamino-2,3,6-trideoxy-4-keto-D-glucose; dTDP-3-N,N-dimethylamino-4-oxo-2,3,6-trideoxy-L-allose; dTDP-4-hydroxyamino-4,6-dideoxy-alpha-D-glucose; dTDP-4-deoxy-4-thio-alpha-D-digitoxose; dTDP-3-O-methyl-beta-L-rhamnose; dTDP-4-oxo-alpha-D-xylose; dTDP-4-oxo-2-deoxy-alpha-D-pentos-2-ene; dTDP-4-oxo-2-deoxy-beta-L-xylose; dTDP-4-amino-2,4-dideoxy-beta-L-xylose; dTDP-4-methylamino-2,4-dideoxy-beta-L-xylose; dTDP-4-ethylamino-3-O-methyl-2,4-dideoxy-L-threo-pentopyranose; dTDP-3-methyl-4-oxo-alpha-D-ribopyranose; dTDP-madurosamine

Modules complete in this genome:
  dTDP-L-Rha biosynthesis, Glc-1P => dTDP-L-Rha (M00793)

Related pathways:
  Novobiocin biosynthesis; Amino sugar and nucleotide sugar metabolism; Streptomycin biosynthesis
